Phosphatidylglycerol biosynthesis in Streptococcus milleri

Class: Phospholipid metabolism. Proteins placed by automatic annotation (unreviewed entries).

Sub-pathway: phosphatidylglycerol from CDP-diacylglycerol
Step 1 of 2: CDP-diacylglycerol--glycerol-3-phosphate 1-phosphatidyltransferase (EC 2.7.8.5). Genes: pgsA (NCTC11063_01895, A0A380L6D0)
  a CDP-1,2-diacyl-sn-glycerol + sn-glycerol 3-phosphate = a 1,2-diacyl-sn-glycero-3-phospho-(1'-sn-glycero-3'-phosphate) + CMP + H(+) [RHEA:12593]
